Pathway: Galactose metabolism - Leptotrichia hongkongensis
KEGG pathway lhg00052
Organism: Leptotrichia hongkongensis (Prokaryotes > Bacteria > Fusobacteriota > Leptotrichia)
The steps and any description are KEGG's general ones. This genome's genes are matched to them by orthology.
Only part of this genome's gene assignments is listed here.
Class: Metabolism > Carbohydrate metabolism

## Reactions
  UDP-alpha-D-galactose <=> UDP-glucose. UDP-glucose <=> UDP-alpha-D-galactose (R00291, EC 5.1.3.2). Catalysed by UDP-glucose 4-epimerase: JMUB5056_1848, JMUB5056_2142.
  D-Tagatose 6-phosphate <=> D-Tagatose 1,6-bisphosphate. D-Tagatose 6-phosphate + ATP <=> D-Tagatose 1,6-bisphosphate + ADP (R03236, EC 2.7.1.11). Catalysed by 6-phosphofructokinase 1: JMUB5056_1306.
  D-Tagatose 6-phosphate <=> D-Tagatose 1,6-bisphosphate. CTP + D-Tagatose 6-phosphate <=> CDP + D-Tagatose 1,6-bisphosphate (R03237, EC 2.7.1.11). Catalysed by 6-phosphofructokinase 1: JMUB5056_1306.
  D-Tagatose 6-phosphate <=> D-Tagatose 1,6-bisphosphate. UTP + D-Tagatose 6-phosphate <=> UDP + D-Tagatose 1,6-bisphosphate (R03238, EC 2.7.1.11). Catalysed by 6-phosphofructokinase 1: JMUB5056_1306.
  D-Tagatose 6-phosphate <=> D-Tagatose 1,6-bisphosphate. ITP + D-Tagatose 6-phosphate <=> IDP + D-Tagatose 1,6-bisphosphate (R03239, EC 2.7.1.11). Catalysed by 6-phosphofructokinase 1: JMUB5056_1306.
  Galactitol => Galactitol 1-phosphate. Galactitol + Protein N(pi)-phospho-L-histidine <=> Galactitol 1-phosphate + Protein histidine (R05570, EC 2.7.1.200). Catalysed by galactitol PTS system EIIC component: JMUB5056_0573.
  alpha-D-Glucose <=> alpha-D-Glucose 6-phosphate. ATP + alpha-D-Glucose <=> ADP + alpha-D-Glucose 6-phosphate (R01786, EC 2.7.1.2). Catalysed by glucokinase: JMUB5056_0941.
  Lactose => Lactose 6'-phosphate. Protein N(pi)-phospho-L-histidine + Lactose <=> Protein histidine + Lactose 6'-phosphate (R04393, EC 2.7.1.207). Catalysed by lactose PTS system EIICB component: JMUB5056_1301.
  Sucrose => D-Glucose + D-Fructose. Sucrose + H2O <=> D-Fructose + D-Glucose (R00801, EC 3.2.1.26). Catalysed by beta-fructofuranosidase: JMUB5056_1367.
  Raffinose => Melibiose. Raffinose + H2O <=> Melibiose + D-Fructose (R02410, EC 3.2.1.26). Catalysed by beta-fructofuranosidase: JMUB5056_1367.
  Stachyose => D-Gal alpha 1->6D-Gal alpha 1->6D-Glucose. Stachyose + H2O <=> D-Gal alpha 1->6D-Gal alpha 1->6D-Glucose + D-Fructose (R03635, EC 3.2.1.26). Catalysed by beta-fructofuranosidase: JMUB5056_1367.
  D-Glucose 1-phosphate <=> UDP-glucose. UTP + D-Glucose 1-phosphate <=> Diphosphate + UDP-glucose (R00289, EC 2.7.7.9). Catalysed by UTP--glucose-1-phosphate uridylyltransferase: JMUB5056_1138.
  D-Glucose 1-phosphate <=> alpha-D-Glucose 6-phosphate (R00959, EC 5.4.2.2). Catalysed by phosphoglucomutase: JMUB5056_0162.
